# Carbohydrate metabolism > sucrose metabolism > regulation of sucrose/starch partitioning > bifunctional 6-phosphofructo-2-kinase and fructose-2,6-bisphosphatase

Organism: Spirodela polyrhiza
Source: MapMan bin assignment (MapMan store resource 545)

Genes assigned to this bin (1):
- spipo6g0064300

Identifier: 3.1.5.1
Parent bin: Carbohydrate metabolism > sucrose metabolism > regulation of sucrose/starch partitioning
